Amino acid metabolism > biosynthesis > shikimate family > tryptophan > anthranilate phosphoribosyltransferase
Saccharum spontaneum, MapMan bin assignment (PLAZA 5.0)

Identifier: 4.1.5.3.2
Parent bin: Amino acid metabolism > biosynthesis > shikimate family > tryptophan

Genes assigned to this bin (4):
- Sspon.01G0001540-3C
- Sspon.01G0001540-4D
- Sspon.01G0001540-1P
- Sspon.01G0001540-1A
